# Fructose and mannose metabolism - Guyparkeria halophila
KEGG pathway ghl00051
Organism: Guyparkeria halophila (Prokaryotes > Bacteria > other Gammaproteobacteria > Guyparkeria)
Projected from a reference pathway through KEGG orthologs, so not all of it need apply to this organism.
Class: Metabolism > Carbohydrate metabolism

[Reactions]
  D-Fructose => D-Fructose 6-phosphate. ATP + D-Fructose <=> ADP + D-Fructose 6-phosphate (R00760, EC 2.7.1.4). Catalysed by fructokinase: GM160_07040.
  D-Fructose 1,6-bisphosphate => D-Fructose 6-phosphate. D-Fructose 1,6-bisphosphate + H2O <=> D-Fructose 6-phosphate + Orthophosphate (R00762, EC 3.1.3.11). Catalysed by fructose-1,6-bisphosphatase I: GM160_01105.
  D-Fructose 1,6-bisphosphate <=> D-Glyceraldehyde 3-phosphate. D-Fructose 1,6-bisphosphate <=> Glycerone phosphate + D-Glyceraldehyde 3-phosphate (R01068, EC 4.1.2.13). Catalysed by fructose-bisphosphate aldolase, class I: GM160_07175; fructose-bisphosphate aldolase, class II: GM160_10775.
  D-Glyceraldehyde 3-phosphate <=> Glycerone phosphate (R01015, EC 5.3.1.1). Catalysed by triosephosphate isomerase (TIM): GM160_04760.
  D-Fructose => D-Fructose 1-phosphate. ATP + D-Fructose <=> ADP + D-Fructose 1-phosphate (R00866, EC 2.7.1.3). Catalysed by ketohexokinase: GM160_00165.
  D-Fructose 1-phosphate <=> Glycerone phosphate + D-Glyceraldehyde (R02568, EC 4.1.2.13). Catalysed by fructose-bisphosphate aldolase, class I: GM160_07175; fructose-bisphosphate aldolase, class II: GM160_10775.
  D-Mannose => D-Mannose 6-phosphate. Protein N(pi)-phospho-L-histidine + D-Mannose <=> Protein histidine + D-Mannose 6-phosphate (R02630, EC 2.7.1.191). Catalysed by mannose PTS system EIIA component: GM160_06920.
